Organism: Micromonas commoda
Source: MapMan bin assignment (PLAZA 5.0)

Subgroup 1 (1):
MCO06G026

E2 (2):
MCO12G338, MCO05G074

MapMan bin: Protein homeostasis > ubiquitin-proteasome system > ubiquitin-fold protein conjugation > MUB conjugation
Identifier: 19.2.2.5
Parent bin: Protein homeostasis > ubiquitin-proteasome system > ubiquitin-fold protein conjugation
Child terms with annotated genes: Protein homeostasis > ubiquitin-proteasome system > ubiquitin-fold protein conjugation > MUB conjugation > ubiquitin-fold protein (MUB) (1); Protein homeostasis > ubiquitin-proteasome system > ubiquitin-fold protein conjugation > MUB conjugation > conjugation E2 protein (2)
